RNA biosynthesis > organelle machinery > RNA polymerase activities > plastid-encoded RNA polymerase (PEP) complex > regulatory co-factor components
Phyllostachys edulis, MapMan bin assignment (PLAZA 5.0)

Identifier: 15.6.1.2.3
Parent bin: RNA biosynthesis > organelle machinery > RNA polymerase activities > plastid-encoded RNA polymerase (PEP) complex
Child terms with annotated genes: RNA biosynthesis > organelle machinery > RNA polymerase activities > plastid-encoded RNA polymerase (PEP) complex > regulatory co-factor components > component TAC5 (4); RNA biosynthesis > organelle machinery > RNA polymerase activities > plastid-encoded RNA polymerase (PEP) complex > regulatory co-factor components > FSD2-interacting component PRDA1 (1); RNA biosynthesis > organelle machinery > RNA polymerase activities > plastid-encoded RNA polymerase (PEP) complex > regulatory co-factor components > component TAC7 (1); RNA biosynthesis > organelle machinery > RNA polymerase activities > plastid-encoded RNA polymerase (PEP) complex > regulatory co-factor components > component TAC9 (2); RNA biosynthesis > organelle machinery > RNA polymerase activities > plastid-encoded RNA polymerase (PEP) complex > regulatory co-factor components > component TAC13 (2); RNA biosynthesis > organelle machinery > RNA polymerase activities > plastid-encoded RNA polymerase (PEP) complex > regulatory co-factor components > component TAC16 (1); RNA biosynthesis > organelle machinery > RNA polymerase activities > plastid-encoded RNA polymerase (PEP) complex > regulatory co-factor components > component TAC17 (2); RNA biosynthesis > organelle machinery > RNA polymerase activities > plastid-encoded RNA polymerase (PEP) complex > regulatory co-factor components > component PRIN2 (1)

RNA biosynthesis > organelle machinery > RNA polymerase activities > plastid-encoded RNA polymerase (PEP) complex > regulatory co-factor components > component TAC5 (4):
- PH02Gene33631
- PH02Gene41805
- PH02Gene11240
- PH02Gene39744

RNA biosynthesis > organelle machinery > RNA polymerase activities > plastid-encoded RNA polymerase (PEP) complex > regulatory co-factor components > FSD2-interacting component PRDA1 (1):
- PH02Gene36479

RNA biosynthesis > organelle machinery > RNA polymerase activities > plastid-encoded RNA polymerase (PEP) complex > regulatory co-factor components > component TAC7 (1):
PH02Gene06522

RNA biosynthesis > organelle machinery > RNA polymerase activities > plastid-encoded RNA polymerase (PEP) complex > regulatory co-factor components > component TAC9 (2):
PH02Gene47572, PH02Gene15888

RNA biosynthesis > organelle machinery > RNA polymerase activities > plastid-encoded RNA polymerase (PEP) complex > regulatory co-factor components > component TAC13 (2):
PH02Gene06041 PH02Gene41122

RNA biosynthesis > organelle machinery > RNA polymerase activities > plastid-encoded RNA polymerase (PEP) complex > regulatory co-factor components > component TAC16 (1):
PH02Gene41318

RNA biosynthesis > organelle machinery > RNA polymerase activities > plastid-encoded RNA polymerase (PEP) complex > regulatory co-factor components > component TAC17 (2):
PH02Gene10202 PH02Gene19956

RNA biosynthesis > organelle machinery > RNA polymerase activities > plastid-encoded RNA polymerase (PEP) complex > regulatory co-factor components > component PRIN2 (1):
PH02Gene22982
